Glycosylphosphatidylinositol-anchor biosynthesis in Kitasatospora kifunensis

Class: Glycolipid biosynthesis. Proteins placed by automatic annotation (unreviewed entries).

Other members. Genes: FHR34_001332 (A0A7W7QZE6), FHR34_004271 (A0A7W7R4G9), FHR34_004723 (A0A7W7R5M6), FHR34_004807 (A0A7W7VXM4)
